A KEGG organism pathway
Organism: Tachysurus vachellii (Eukaryotes > Animals > Fishes > Siluriformes)
Derived from the reference map by orthology, which does not show that the pathway is active here.

## Interactions and regulation (reference wiring, genes placed by orthology)
Key: -> activation, -| inhibition, => induced expression, =| repressed expression, --- binding, -+- dissociation, ..> indirect effect, -/- lost interaction, ... state change.
rspo1/rspo2/rspo3 is linked to lgr4/lgr6/132859330 [LGR5] (relation type not given)
rspo1/rspo2/rspo3 -| 132840648 [RNF43]; znrf3
znrf3 -| fzd2 group (fzd2, fzd3a, fzd3b, fzd4, fzd8a, fzd5, fzd6, fzd7b, fzd7a, fzd9a, fzd9b, fzd10)
fzd2 group ..> dvl3a group (dvl3a, dvl2, dvl1a, 132851000 [DVL])
dvl3a group -| gsk3bb/gsk3ba
dvl3a group --- csnk2a4 group (csnk2a4, csnk2a1, csnk2a2b, csnk2a2a, csnk2b, zgc:86598)
gsk3bb/gsk3ba --- gbp
gsk3bb/gsk3ba -| ctnnb1/132860692 [CTNNB1] (phosphorylation)
gbp --- dvl3a group
ctnnb1/132860692 [CTNNB1] -> tcf7 group (tcf7, tcf7l1b, tcf7l2, lef1)
tcf7 group => myca/mycb; june/jun/132849017 [JUN]; fosl1a; ccnd1 group (ccnd1, ccnd2a, ccnd2b, ccnd3); ppardb
132840648 [RNF43] -| fzd2 group
porcn/porcnl -> wnt2ba group (wnt2ba, wnt2, wnt2bb, wnt3a, wnt3, wnt4, wnt4b, wnt5a, wnt5b, wnt6a, wnt6b, wnt7aa, wnt7bb, wnt7ba, wnt7ab, wnt8b, wnt8a, wnt9a, wnt9b, wnt10a, wnt10b, wnt11f2, wnt11, wnt16, wnt1, 132855959 [WNT8])
wnt2ba group -> fzd2 group; lrp5/lrp6
lrp5/lrp6 --- fzd2 group
dand5 -| wnt2ba group
notum2/notum1b -| wnt2ba group
serpinf1 -| lrp5/lrp6
sfrp1a group (sfrp1a, sfrp1b, sfrp2l, frzb, sfrp5) -| wnt2ba group; fzd2 group
cxxc4/132862152 [IDAX] -| dvl3a group
prkacaa group (prkacaa, prkacab, prkacbb, prkacba) --- psen1
prkacaa group -| gsk3bb/gsk3ba
prkacaa group phosphorylates ctnnb1/132860692 [CTNNB1]
psen1 -> ctnnb1/132860692 [CTNNB1]
csnk1a1 --- axin1 group (axin1, axin2, 132839693 [AXIN1], 132844846 [AXIN2]); ctnnb1/132860692 [CTNNB1]
axin1 group --- csnk1e; dvl3a group; gsk3bb/gsk3ba; apc2/apc; ctnnb1/132860692 [CTNNB1]
apc2/apc --- ctnnb1/132860692 [CTNNB1]; dvl3a group
lzts2a/lzts2b -| ctnnb1/132860692 [CTNNB1]
map3k7 phosphorylates nlk2/nlk1
nlk2/nlk1 -| tcf7 group (phosphorylation)
chd8 -| ctnnb1/132860692 [CTNNB1]
ruvbl1 --- tcf7 group; ctnnb1/132860692 [CTNNB1]
smad10a group (smad10a, smad10b, smad4b, smad4a) -> tcf7 group
ep300a group (ep300a, crebbpa, ep300b, crebbpb) --- tcf7 group
wif1 -| wnt2ba group
dkk1a group (dkk1a, dkk2, dkk1b, 132853930 [DKK1_2_4], 132862514 [DKK1_2_4]) -| lrp5/lrp6
sost -| lrp5/lrp6
bambib/bambia -> lrp5/lrp6; fzd2 group (binding/association)
bambib/bambia -> dvl3a group
132845622 [APCDD1]/132845746 [APCDD1] -| wnt2ba group; lrp5/lrp6
nkd1/nkd2b -> dvl3a group
nkd1/nkd2b -| dvl3a group
dvl3a group ..> rac1a group (rac1a, rac1b, rac2, rac3a)
dvl3a group --- vangl2/vangl1/132839323 [VANGL]; prickle2b group (prickle2b, prickle3, prickle2a, prickle1a)
prickle2b group --- vangl2/vangl1/132839323 [VANGL]
rac1a group -> mapk8b group (mapk8b, mapk8a, mapk9, mapk10)
senp2 -| dvl3a group
tp53/132848547 [TP53] ..> siah1
siah1 --- cacybp; ctnnb1/132860692 [CTNNB1]
cacybp --- skp1
skp1 --- tbl1xr1b/tbl1xr1a
tbl1xr1b/tbl1xr1a --- apc2/apc
tbl1xr1b/tbl1xr1a ubiquitinates ctnnb1/132860692 [CTNNB1]
apc2/apc --- skp1
fbxw11a/fbxw11b ubiquitinates ctnnb1/132860692 [CTNNB1]
fbxw11a/fbxw11b --- skp1
skp1 --- cul1b/cul1a
cul1b/cul1a --- rbx1
ctnnbip1 -| ctnnb1/132860692 [CTNNB1]
mcc -| ccar2
ccar2 -| sirt1
sirt1 -| ctnnb1/132860692 [CTNNB1]
sox17 -| tcf7 group
ctbp2a group (ctbp2a, 132855646 [CTBP], 132855991 [CTBP], 132861955 [CTBP]) -| tcf7 group
tle3b/tle2b/tle2a -| tcf7 group
ctnnd2a/ctnnd2b -| tcf7 group
rhoca group (rhoca, rhoaa, rhocb, rhoab, rhoac, 132837815 [RHOA]) ..> mapk8b group
rhoca group -+- daam1b/daam2/daam1a
rhoca group -> rock2a/132854388 [ROCK2]
daam1b/daam2/daam1a --- dvl3a group
wnt11f2/wnt11 -> fzd2 group
fzd2 group --- gpc4; ror1/ror2; ryk
invs --- dvl3a group
wnt5a/wnt5b -> fzd2 group
fzd2 group ..> plcb1l group (plcb1l, plcb3, plcb2, plcb4a, 132843282 [PLCB], 132852337 [PLCB])
plcb1l group is linked to camk2d2 group (camk2d2, camk2g2, camk2d1, camk2b1, camk2a, camk2b2, camk2g1), ppp3cca group (ppp3cca, ppp3cb, ppp3ca, ppp3ccb, ppp3r1b, ppp3r1a, 132848538 [PPP3C]) and prkcaa group (prkcaa, prkcab, prkcba, prkcbb, prkcg) via Calcium cation
ppp3cca group dephosphorylates nfatc1 group (nfatc1, nfatc2a, nfatc3a, nfatc3b, nfatc4, 132848409 [NFATC1], 132844622 [NFATC2])

## Genes
prkacaa (132837519): protein kinase, cAMP-dependent, catalytic, alpha, genome duplicate a isoform X1 [K04345; EC 2.7.11.11]
ccn4a (132837584): cellular communication network factor 4a isoform X1 [K22471]
axin1 (132837648): axin-1 isoform X1 [K02157]
celsr2 (132837774): cadherin EGF LAG seven-pass G-type receptor 2 isoform X1 [K04601]
132837815: rho-related GTP-binding protein RhoA-B-like [K04513]
tcf7l2 (132837872): transcription factor 7-like 2 isoform X1 [K04491]
ccnd3 (132837892): G1/S-specific cyclin-D3 [K10152]
prickle2b (132837911): prickle-like protein 2b isoform X1 [K04511]
csnk2a4 (132838186): casein kinase II subunit alpha [K03097; EC 2.7.11.1]
wnt7aa (132838214): wingless-type MMTV integration site family, member 7Aa [K00572]
wnt4 (132838245): protein Wnt-4a [K00408]
lgr4 (132838511): leucine-rich repeat-containing G-protein coupled receptor 4 [K04309]
smad3a (132838542): mothers against decapentaplegic homolog 3a [K23605]
nfatc3a (132838549): nuclear factor of activated T-cells, cytoplasmic 3 [K17333]
sost (132838555): sclerostin [K16834]
ep300a (132838641): histone acetyltransferase p300 isoform X1 [K04498; EC 2.3.1.48]
crebbpa (132838823): CREB-binding protein isoform X1 [K04498; EC 2.3.1.48]
nkd1 (132838940): protein naked cuticle homolog 1 isoform X1 [K03213]
tle3b (132839030): transducin-like enhancer protein 3-B isoform X1 [K04497]
dand5 (132839086): DAN domain family member 5 [K01645]
csnk1e (132839112): casein kinase I [K08960; EC 2.7.11.1]
prkcba (132839183): protein kinase C, beta a isoform X1 [K19662; EC 2.7.11.13]
ppp3r1b (132839253): calcineurin subunit B type 1b [K06268]
gsk3bb (132839315): glycogen synthase kinase 3 beta, genome duplicate b isoform X1 [K03083; EC 2.7.11.26]
132839323: vang-like [K04510]
prkacab (132839525): cAMP-dependent protein kinase catalytic subunit alpha isoform X1 [K04345; EC 2.7.11.11]
132839693: axin 1 [K02157]
invs (132840000): inversin isoform X1 [K19626]
rac1a (132840369): ras-related C3 botulinum toxin substrate 1 [K04392]
fzd6 (132840430): frizzled-6 [K02376]
myca (132840463): transcriptional regulator Myc-A [K04377]
nkd2b (132840532): protein naked cuticle homolog 2-like [K03213]
cul1b (132840558): cullin-1b [K03347]
ctnnd2a (132840574): catenin delta-2 isoform X1 [K23491]
132840648: E3 ubiquitin-protein ligase RNF43 isoform X1 [K15694; EC 2.3.2.27]
tp53 (132840785): cellular tumor antigen p53 isoform X1 [K04451]
wnt11f2 (132840957): protein Wnt-11 [K01384]
mcc (132840962): colorectal mutant cancer protein isoform X1 [K26734]
fzd9a (132841027): frizzled-9 isoform X1 [K02842]
june (132841102): junE proto-oncogene, AP-1 transcription factor subunit [K04448]
mapk8b (132841492): mitogen-activated protein kinase 8 isoform X1 [K04440; EC 2.7.11.24]
camk2d2 (132842039): calcium/calmodulin-dependent protein kinase type II delta 2 chain isoform X1 [K04515; EC 2.7.11.17]
ep300b (132842528): histone acetyltransferase p300 isoform X1 [K04498; EC 2.3.1.48]
rbx1 (132842552): E3 ubiquitin-protein ligase RBX1 [K03868; EC 2.3.2.32]
smad10a (132842697): mothers against decapentaplegic homolog 4 [K04501]
csnk2b (132842745): casein kinase II subunit beta [K03115]
132843282: 1-phosphatidylinositol 4,5-bisphosphate phosphodiesterase beta-4-like isoform X1 [K05858; EC 3.1.4.11]
plcb1l (132843283): 1-phosphatidylinositol 4,5-bisphosphate phosphodiesterase beta-1 isoform X1 [K05858; EC 3.1.4.11]
daam1b (132843305): disheveled-associated activator of morphogenesis 1b isoform X1 [K04512]
jun (132843425): transcription factor AP-1 [K04448]
fzd3a (132843500): frizzled-3a isoform X1 [K02329]
wnt6a (132844021): protein Wnt-6 [K00445]
notum2 (132844051): carboxylesterase notum2 [K19882; EC 3.1.1.98]
ror1 (132844308): inactive tyrosine-protein kinase transmembrane receptor ROR1 [K05122; EC 2.7.10.1]
ryk (132844377): tyrosine-protein kinase RYK isoform X1 [K05128; EC 2.7.10.1]
bambib (132844397): BMP and activin membrane-bound inhibitor homolog (Xenopus laevis) b [K10162]
ruvbl1 (132844454): ruvB-like 1 [K04499; EC 5.6.2.4]
rhoca (132844546): ras homolog family member Ca [K04513]
wnt2ba (132844550): wingless-type MMTV integration site family, member 2Ba [K00182]
132844622: nuclear factor of activated T-cells, cytoplasmic 2 [K17332]
cul1a (132844682): cullin-1a [K03347]
132844846: axin 2 [K04385]
prkcaa (132844847): protein kinase C, alpha, a isoform X1 [K02677; EC 2.7.11.13]
fzd7b (132844945): frizzled-7b [K02432]
senp2 (132844983): sentrin-specific protease 2 [K03345; EC 3.4.22.68]
rspo2 (132845266): R-spondin-2 [K23097]
prkcg (132845349): protein kinase C gamma type [K19663; EC 2.7.11.13]
fzd8a (132845547): frizzled-8a [K02375]
132845622: protein APCDD1 [K25812]
gbp (132845657): glycogen synthase kinase binding protein [K03096]
rspo3 (132845702): R-spondin-3 [K23098]
rspo1 (132845714): R-spondin-1 isoform X1 [K19471]
132845746: protein APCDD1 [K25812]
ctnnb1 (132845822): catenin beta-1 isoform X1 [K02105]
ccn4b (132845915): cellular communication network factor 4b isoform X1 [K22471]
csnk2a1 (132845917): casein kinase II subunit alpha [K03097; EC 2.7.11.1]
smad10b (132845948): mothers against decapentaplegic homolog 4 [K04501]
wnt4b (132846311): wingless-type MMTV integration site family, member 4b [K00408]
dkk1a (132846679): dickkopf WNT signaling pathway inhibitor 1a [K02165]
dkk2 (132846742): dickkopf-related protein 2 [K02165]
rock2a (132846847): rho-associated protein kinase 2 isoform X1 [K17388; EC 2.7.11.39]
ppp3r1a (132847007): calcineurin subunit B type 1 [K06268]
sirt1 (132847057): NAD-dependent protein deacetylase sirtuin-1 isoform X1 [K11411; EC 2.3.1.286]
lzts2a (132847214): leucine zipper putative tumor suppressor 2a isoform X1 [K26471]
sfrp5 (132847297): secreted frizzled-related protein 5 [K02222]
mapk8a (132847307): mitogen-activated protein kinase 8 isoform X1 [K04440; EC 2.7.11.24]
wnt8b (132847337): protein Wnt-8b [K00714]
camk2g2 (132847498): calcium/calmodulin-dependent protein kinase type II subunit gamma isoform X1 [K04515; EC 2.7.11.17]
lef1 (132847602): lymphoid enhancer-binding factor 1 isoform X1 [K04492]
cxxc4 (132847745): CXXC-type zinc finger protein 4 [K03344]
nfatc4 (132848147): nuclear factor of activated T-cells, cytoplasmic 4 isoform X1 [K17334]
dvl3a (132848197): segment polarity protein dishevelled homolog DVL-3a [K02353]
tbl1xr1b (132848270): F-box-like/WD repeat-containing protein TBL1XR1b [K04508]
chd8 (132848327): chromodomain-helicase-DNA-binding protein 8 isoform X1 [K04494; EC 5.6.2.-]
cacybp (132848336): calcyclin-binding protein [K04507]
mycb (132848371): transcriptional regulator Myc-B [K04377]
132848409: nuclear factor of activated T-cells, cytoplasmic 1 [K04446]
ctnnd2b (132848413): catenin delta-2b [K23491]
sox17 (132848469): transcription factor SOX-17 [K04495]
camk2d1 (132848482): calcium/calmodulin-dependent protein kinase type II delta 1 chain isoform X1 [K04515; EC 2.7.11.17]
132848538: protein phosphatase 3 catalytic subunit alpha [K04348; EC 3.1.3.16]
132848547: cellular tumor antigen p53-like [K04451]
plcb3 (132848715): 1-phosphatidylinositol 4,5-bisphosphate phosphodiesterase beta-3 isoform X1 [K05858; EC 3.1.4.11]
dvl2 (132848755): segment polarity protein dishevelled homolog DVL-2 [K02353]
prkacbb (132848952): protein kinase, cAMP-dependent, catalytic, beta b [K04345; EC 2.7.11.11]
vangl2 (132848978): vang-like protein 2 isoform X1 [K04510]
132849017: transcription factor AP-1 [K04448]
wnt9a (132849161): protein Wnt-9a [K01064]
wnt3a (132849166): protein Wnt-3a [K00312]
fzd5 (132849925): frizzled-5 [K02375]
fzd7a (132850290): frizzled-7a [K02432]
gsk3ba (132850410): glycogen synthase kinase-3 beta isoform X1 [K03083; EC 2.7.11.26]
frzb (132850423): secreted frizzled-related protein 3 [K25481]
wnt6b (132850501): protein Wnt-6 [K00445]
wnt10a (132850502): protein Wnt-10a [K01357]
vangl1 (132850612): vang-like protein 1 [K04510]
132851000: segment polarity protein dishevelled [K02353]
smad3b (132851229): mothers against decapentaplegic homolog 3b [K23605]
siah1 (132851256): E3 ubiquitin-protein ligase Siah1 isoform X1 [K04506; EC 2.3.2.27]
fzd9b (132851403): frizzled-9b [K02842]
wnt2 (132851647): protein Wnt-2 [K00182]
apc2 (132851976): adenomatous polyposis coli protein 2 [K02085]
plcb2 (132852067): 1-phosphatidylinositol 4,5-bisphosphate phosphodiesterase beta-2 [K05858; EC 3.1.4.11]
daam2 (132852171): disheveled-associated activator of morphogenesis 2 isoform X1 [K04512]
psen1 (132852201): presenilin-1 isoform X1 [K04505; EC 3.4.23.-]
132852337: 1-phosphatidylinositol 4,5-bisphosphate phosphodiesterase beta-1 [K05858; EC 3.1.4.11]
fzd3b (132852394): frizzled-3b isoform X1 [K02329]
ctbp2a (132852399): C-terminal-binding protein 2a isoform X1 [K04496; EC 1.1.1.428]
plcb4a (132852545): 1-phosphatidylinositol 4,5-bisphosphate phosphodiesterase beta-4 isoform X1 [K05858; EC 3.1.4.11]
ccdc88c (132852629): protein Daple isoform X1 [K25811]
daam1a (132852985): disheveled-associated activator of morphogenesis 1 [K04512]
ppardb (132853196): peroxisome proliferator-activated receptor delta b [K04504]
rhoaa (132853205): rho-related GTP-binding protein RhoA-A [K04513]
tle2b (132853241): transducin-like enhancer protein 4 [K04497]
tle2a (132853256): transducin-like enhancer protein 2a isoform X1 [K04497]
tcf7l1b (132853353): transcription factor 7-like 1-B [K04490]
rhocb (132853369): rho-related GTP-binding protein RhoA-D [K04513]
wnt5a (132853423): protein Wnt-5a [K00444]
prickle3 (132853473): prickle planar cell polarity protein 3-B isoform X1 [K04511]
tbl1xr1a (132853612): F-box-like/WD repeat-containing protein TBL1XR1a [K04508]
porcn (132853639): protein-serine O-palmitoleoyltransferase porcupine [K00181; EC 2.3.1.250]
wnt2bb (132853748): wingless-type MMTV integration site family, member 2Bb [K00182]
prkacba (132853762): protein kinase, cAMP-dependent, catalytic, beta a isoform X1 [K04345; EC 2.7.11.11]
132853930: dickkopf 1/2/4 [K02165]
fzd10 (132853933): frizzled-10 [K02842]
celsr3 (132854053): cadherin EGF LAG seven-pass G-type receptor 3 isoform X1 [K04602]
porcnl (132854086): porcupine O-acyltransferase like [K00181; EC 2.3.1.250]
prickle2a (132854134): prickle-like protein 2 [K04511]
rhoab (132854163): rho-related GTP-binding protein RhoA-B [K04513]
132854388: rho-associated protein kinase 2-like isoform X1 [K17388; EC 2.7.11.39]
map3k7 (132854562): mitogen-activated protein kinase kinase kinase 7 isoform X1 [K04427; EC 2.7.11.25]
smad4b (132854569): mothers against decapentaplegic homolog 4 [K04501]
znrf3 (132854570): E3 ubiquitin-protein ligase znrf3 [K16273; EC 2.3.2.27]
ppp3cca (132854617): protein phosphatase 3, catalytic subunit, gamma isozyme, a isoform X1 [K04348; EC 3.1.3.16]
sfrp1a (132854880): secreted frizzled-related protein 1a [K02166]
ankrd6b (132855184): ankyrin repeat domain-containing protein 6b [K21435]
camk2b1 (132855394): calcium/calmodulin-dependent protein kinase (CaM kinase) II beta 1 isoform X1 [K04515; EC 2.7.11.17]
ccnd2a (132855556): G1/S-specific cyclin-D2a [K10151]
132855646: C-terminal-binding protein 1 isoform X1 [K04496; EC 1.1.1.428]
gpc4 (132855685): glypican-4 [K08110]
lrp5 (132855717): low-density lipoprotein receptor-related protein 5 isoform X1 [K03068]
wnt8a (132855867): protein Wnt-8a ORF1 [K00714]
132855959: wingless-type MMTV integration site family, member 8 [K00714]
fosl1a (132855970): fos-related antigen 1a [K04502]
notum1b (132855972): inactive palmitoleoyl-protein carboxylesterase notum1b [K19882; EC 3.1.1.98]
132855991: C-terminal-binding protein 1 isoform X1 [K04496; EC 1.1.1.428]
csnk1a1 (132856037): casein kinase I isoform X1 [K08957; EC 2.7.11.1]
celsr1b (132856047): cadherin EGF LAG seven-pass G-type receptor 1 [K04600]
csnk2a2b (132856430): casein kinase II subunit alpha' [K03097; EC 2.7.11.1]
ccnd1 (132856637): G1/S-specific cyclin-D1 [K04503]
nfatc3b (132856699): nuclear factor of activated T-cells, cytoplasmic 3 isoform X1 [K17333]
csnk2a2a (132856992): casein kinase 2, alpha prime polypeptide a [K03097; EC 2.7.11.1]
prickle1a (132857113): prickle-like protein 1a [K04511]
wnt7bb (132857201): protein Wnt-7b [K00572]
fbxw11a (132857215): F-box and WD repeat domain-containing 11-A isoform X1 [K03362]
ppp3cb (132857438): serine/threonine-protein phosphatase 2B catalytic subunit beta isoform isoform X1 [K04348; EC 3.1.3.16]
fzd4 (132857753): frizzled-4 [K02354]
nlk2 (132857770): serine/threonine-protein kinase NLK [K04468; EC 2.7.11.24]
sfrp2l (132858383): LOW QUALITY PROTEIN: secreted frizzled-related protein 2-like [K02176]
wnt7ba (132858663): protein Wnt-7b [K00572]
celsr1a (132858684): cadherin EGF LAG seven-pass G-type receptor 1 isoform X1 [K04600]
wnt3 (132858957): proto-oncogene Wnt-3 [K00312]
wnt5b (132858995): protein Wnt-5b [K00444]
wif1 (132859057): wnt inhibitory factor 1 [K01691]
wnt16 (132859111): protein Wnt-16 [K01558]
lrp6 (132859173): low-density lipoprotein receptor-related protein 6 [K03068]
ccnd2b (132859211): G1/S-specific cyclin-D2b [K10151]
132859330: leucine-rich repeat-containing G protein-coupled receptor 5 [K04308]
mapk9 (132859543): mitogen-activated protein kinase 9 isoform X1 [K04440; EC 2.7.11.24]
cby1 (132859652): protein chibby homolog 1 [K23402]
camk2a (132859759): calcium/calmodulin-dependent protein kinase type II subunit alpha [K04515; EC 2.7.11.17]
skp1 (132859931): S-phase kinase-associated protein 1 [K03094]
mapk10 (132860001): mitogen-activated protein kinase 10 isoform X1 [K04440; EC 2.7.11.24]
serpinf1 (132860197): pigment epithelium-derived factor [K19614]
ppp3ca (132860314): serine/threonine-protein phosphatase 2B catalytic subunit alpha isoform isoform X1 [K04348; EC 3.1.3.16]
dkk1b (132860338): dickkopf-related protein 1b [K02165]
tcf7 (132860516): transcription factor 7 isoform X1 [K02620]
prkcab (132860690): protein kinase C alpha type isoform X1 [K02677; EC 2.7.11.13]
132860692: catenin beta 1 [K02105]
crebbpb (132860854): CREB binding protein b isoform X1 [K04498; EC 2.3.1.48]
axin2 (132860944): axin-2 [K04385]
nlk1 (132861090): nemo-like kinase, type 1 [K04468; EC 2.7.11.24]
wnt9b (132861116): protein Wnt-9b [K01064]
rac1b (132861415): ras-related C3 botulinum toxin substrate 1b [K04392]
prkcbb (132861454): protein kinase C beta type isoform X1 [K19662; EC 2.7.11.13]
fzd2 (132861548): frizzled-2 [K02235]
rac3a (132861572): ras-related C3 botulinum toxin substrate 3a [K07861]
rac2 (132861695): ras-related C3 botulinum toxin substrate 2 [K07860]
dvl1a (132861820): segment polarity protein dishevelled homolog DVL-1 [K02353]
132861955: uncharacterized protein LOC132861955 isoform X1 [K04496; EC 1.1.1.428]
rhoac (132862012): rho-related GTP-binding protein RhoA-C [K04513]
wnt1 (132862142): protein Wnt-1 [K03209]
132862152: Dvl-binding protein IDAX [K03344]
nfatc2a (132862258): nuclear factor of activated T-cells, cytoplasmic 2 isoform X1 [K17332]
wnt10b (132862269): protein Wnt-10b [K01357]
wnt7ab (132862290): wingless-type MMTV integration site family, member 7 [K00572]
132862514: dickkopf 1/2/4 [K02165]
ctnnbip1 (132862667): beta-catenin-interacting protein 1 [K04493]
lgr6 (132862700): leucine-rich repeat-containing G protein-coupled receptor 6 [K08399]
lzts2b (132862751): leucine zipper putative tumor suppressor 2 homolog [K26471]
fbxw11b (132862912): F-box and WD repeat domain-containing 11-B isoform X1 [K03362]
camk2b2 (132863004): calcium/calmodulin-dependent protein kinase type II subunit beta isoform X1 [K04515; EC 2.7.11.17]
ror2 (132863290): tyrosine-protein kinase transmembrane receptor ROR2 isoform X1 [K05123; EC 2.7.10.1]
smad4a (132863382): mothers against decapentaplegic homolog 4a [K04501]
wnt11 (132863412): protein Wnt-11 [K01384]
apc (132863415): adenomatous polyposis coli protein isoform X1 [K02085]
sfrp1b (132863630): secreted frizzled-related protein 1b [K02166]
ppp3ccb (132863758): protein phosphatase 3, catalytic subunit, gamma isozyme, b isoform X1 [K04348; EC 3.1.3.16]
ccar2 (132863773): cell cycle and apoptosis regulator protein 2 isoform X1 [K25816]
zgc:86598 (132864039): STKc_CK2_alpha domain-containing protein [K03097; EC 2.7.11.1]
bambia (132864046): BMP and activin membrane-bound inhibitor (Xenopus laevis) homolog a [K10162]
camk2g1 (132864275): calcium/calmodulin-dependent protein kinase (CaM kinase) II gamma 1 isoform X5 [K04515; EC 2.7.11.17]
nfatc1 (132864289): nuclear factor of activated T-cells, cytoplasmic 1 isoform X1 [K04446]

## Compounds on the reference map, across all species
Calcium cation

The pathway described above: Wnt signaling pathway - Tachysurus vachellii
KEGG pathway tvc04310
Class: Environmental Information Processing > Signal transduction

Wnt proteins are secreted morphogens that are required for basic developmental processes, such as cell-fate specification, progenitor-cell proliferation and the control of asymmetric cell division, in many different species and organs. There are at least three different Wnt pathways: the canonical pathway, the planar cell polarity (PCP) pathway and the Wnt/Ca2+ pathway. In the canonical Wnt pathway, the major effect of Wnt ligand binding to its receptor is the stabilization of cytoplasmic beta-catenin through inhibition of the bea-catenin degradation complex. Beta-catenin is then free to enter the nucleus and activate Wnt-regulated genes through its interaction with TCF (T-cell factor) family transcription factors and concomitant recruitment of coactivators. Planar cell polarity (PCP) signaling leads to the activation of the small GTPases RHOA (RAS homologue gene-family member A) and RAC1, which activate the stress kinase JNK (Jun N-terminal kinase) and ROCK (RHO-associated coiled-coil-containing protein kinase 1) and leads to remodelling of the cytoskeleton and changes in cell adhesion and motility. WNT-Ca2+ signalling is mediated through G proteins and phospholipases and leads to transient increases in cytoplasmic free calcium that subsequently activate the kinase PKC (protein kinase C) and CAMKII (calcium calmodulin mediated kinase II) and the phosphatase calcineurin.

## Related pathways
MAPK signaling pathway; Cell cycle; p53 signaling pathway; Ubiquitin mediated proteolysis; TGF-beta signaling pathway; Focal adhesion; Adherens junction
